Organism: Zea mays ver5

Inferred computationally, by protein orthology, from the curated rice pathway; names of forms and residue numbers follow that pathway's proteins.

Steps in order:

Reaction 1: Mannokinase
Inputs: Man + ATP
Outputs: Man6P + ADP
Compartment: cytosol
Enzyme or catalyst: Mannokinase, mannokinase activity (EC 2.7.1.7)
Where:
  Man = D-mannopyranose
  Man6P = D-mannopyranose 6-phosphate(2-)
  Mannokinase = any of Homologues of hexokinase 3 (LOC_OS01G71320), Zm00001eb285110
  Homologues of hexokinase 3 (LOC_OS01G71320) = any of Zm00001eb363200, Zm00001eb141560
Leads to: step 2
Leads on, in another pathway, to: Conversion of M6P to M1P; Conversion of F6P to M6P

Reaction 2: mannose-6-phosphate->fructose-6-phosphate
Inputs: Man6P
Outputs: Fru(6)P
Compartment: cytosol
Where:
  Fru(6)P = beta-D-fructofuranose 6-phosphate(2-)
Follows, from another pathway: Conversion of G6P to F6P

Members (3): Zm00001eb141560, Zm00001eb285110, Zm00001eb363200

Pathway: Mannose degradation
Plant Reactome R-ZMY-1119595; GO: mannose catabolic process (GO:0019309)

Part of: Carbohydrate metabolism